Nitrogen metabolism in Anopheles maculatus

Class: Energy metabolism. Proteins placed by automatic annotation (unreviewed entries).

Member: glutamate synthase (NADH) (EC 1.4.1.14). Genes: AMAM014513 (A0A182SVY2)
  2 L-glutamate + NAD(+) = L-glutamine + 2-oxoglutarate + NADH + H(+) [RHEA:13753]
